D-gluconate degradation in Bipolaris sorokiniana ND90Pr

Class: Carbohydrate acid metabolism. Proteins placed by automatic annotation (unreviewed entries).

Member: gluconokinase (EC 2.7.1.12). Genes: COCSADRAFT_204393 (M2S7S8), COCSADRAFT_357678 (M2SQN0)
  D-gluconate + ATP = 6-phospho-D-gluconate + ADP + H(+) [RHEA:19433]
